Organism: Secundilactobacillus pentosiphilus. Proteins placed by automatic annotation (unreviewed entries).

Sub-pathway: ppGpp from GTP
Step 1 of 2: GTP diphosphokinase (EC 2.7.6.5). Genes: relA_1 (IWT140_00553, A0A1Z5IMI1)
  GTP + ATP = guanosine 3'-diphosphate 5'-triphosphate + AMP [RHEA:22088]

Not placed at a step:
Other members. Genes: relA_2 (IWT140_00644, A0A1Z5IMW4), relA_3 (IWT140_01225, A0A1Z5IPE9)

Pathway: ppGpp biosynthesis (purine metabolism) in Secundilactobacillus pentosiphilus.
